Organism: Agrobacterium fabrum C58, genome GCF_000092025.1 (Alphaproteobacteria); 8 of 10 orthologous groups of one pathway present.

- ThrA, Homoserine dehydrogenase (COG0460; EC 1.1.1.3): ATU_RS07805 (WP_010971729.1, 436 aa)
- MetA, Homoserine O-succinyltransferase (COG1897; EC 2.3.1.46): ATU_RS13235 (WP_010972516.1, 308 aa)
- MetC, Cystathionine gamma-synthase (COG0626; EC 2.5.1.48): ATU_RS02075 (WP_006310686.1, 394 aa), ATU_RS07760 (WP_010971723.1, 395 aa), ATU_RS14650 (WP_010972819.1, 390 aa), ATU_RS17725 (WP_006313410.1, 427 aa)
- MET17, O-acetylhomoserine sulfhydrylase (COG2873; EC 2.5.1.49): ATU_RS06175 (WP_006312734.1, 427 aa)
- MetE, Methionine synthase II (cobalamin-independent) (COG0620; EC 2.1.1.14): ATU_RS17810 (WP_010973349.1, 342 aa)
- MetH1, Methionine synthase I (cobalamin-dependent), methyltransferase domain (COG0646; EC 2.1.1.13): ATU_RS10520 (WP_010972100.1, 1257 aa)
- MetH2, Methionine synthase I, cobalamin-binding domain (COG1410; EC 2.1.1.13): ATU_RS10520 (WP_010972100.1, 1257 aa)
- MetK, S-adenosylmethionine synthetase (COG0192; EC 2.5.1.6): ATU_RS01740 (WP_006310207.1, 420 aa)
Not found in this genome: MET2 (COG2021), MetK2 (COG1812)

Pathway or system: Methionine biosynthesis.
